Fatty acids biosynthesis in Candidatus Thioglobus autotrophicus

Genome GCF_001293165.1 (Gammaproteobacteria); 11 of 15 orthologous groups present.

- AccA, Acetyl-CoA carboxylase alpha subunit (COG0825; EC 6.4.1.2): SP60_RS04855 (WP_053951550.1, 316 aa)
- AccB, Biotin carboxyl carrier protein (COG0511): SP60_RS01755 (WP_053951006.1, 603 aa), SP60_RS03865 (WP_053951373.1, 149 aa)
- AccC, Biotin carboxylase (COG0439; EC 6.3.4.14): SP60_RS03870 (WP_053952214.1, 450 aa)
- AccD, Acetyl-CoA carboxylase beta subunit (COG0777; EC 6.4.1.2): SP60_RS03650 (WP_053951332.1, 282 aa)
- FabD, Malonyl CoA-acyl carrier protein transacylase (COG0331; EC 2.3.1.39): SP60_RS02635 (WP_053951165.1, 309 aa)
- FabH, 3-oxoacyl-[acyl-carrier-protein] synthase III (COG0332; EC 2.3.1.41;EC 2.3.1.180): SP60_RS00260 (WP_053950737.1, 314 aa)
- FabG, 3-oxoacyl-[acyl-carrier-protein] reductase (COG1028; EC 1.1.1.100): SP60_RS00220 (WP_053950730.1, 249 aa), SP60_RS00555 (WP_053950792.1, 239 aa), SP60_RS02630 (WP_053951164.1, 248 aa)
- FabA, 3-hydroxymyristoyl/3-hydroxydecanoyl-[acyl carrier protein] dehydratase (COG0764; EC 4.2.1.59): SP60_RS03455 (WP_053951301.1, 168 aa), SP60_RS07900 (WP_053952111.1, 147 aa)
- FabI, Enoyl-[acyl-carrier-protein] reductase (COG0623; EC 1.3.1.9): SP60_RS07140 (WP_053951969.1, 260 aa)
- FabB, 3-oxoacyl-[acyl-carrier-protein] synthase (COG0304; EC 2.3.1.41): SP60_RS03460 (WP_053951302.1, 405 aa), SP60_RS07845 (WP_053952100.1, 412 aa)
- AcpP, Acyl carrier protein (COG0236): SP60_RS07850 (WP_053952101.1, 75 aa)
Not found in this genome: PaaJ (COG0183), FadB (COG1250), CaiD (COG1024), CaiA (COG1960)
